Methylamine degradation in Actinocrinis puniceicyclus

Class: One-carbon metabolism. Proteins placed by automatic annotation (unreviewed entries).

Other members. Genes: KGA66_06575 (A0A8J7WMZ5)
